Fatty acid biosynthesis - Bacillus rugosus
KEGG pathway bry00061
Organism: Bacillus rugosus (Prokaryotes > Bacteria > Bacilli > Bacillus)
The steps and any description are KEGG's general ones. This genome's genes are matched to them by orthology.
Class: Metabolism > Lipid metabolism

Fatty acid biosynthesis, elongation (module M00083, complete in this genome):
(1) Acetyl-[acyl-carrier protein] + Malonyl-[acyl-carrier protein] => Acetoacetyl-[acp]. Acetyl-[acyl-carrier protein] + Malonyl-[acyl-carrier protein] <=> Acetoacetyl-[acp] + CO2 + Acyl-carrier protein (R04355, EC 2.3.1.179). Catalysed by 3-oxoacyl-[acyl-carrier-protein] synthase II: M0696_03860, M0696_03865, fabF (M0696_06250).
(2) Acetoacetyl-[acp] <=> (3R)-3-Hydroxybutanoyl-[acyl-carrier protein]. (3R)-3-Hydroxybutanoyl-[acyl-carrier protein] + NADP+ <=> Acetoacetyl-[acp] + NADPH + H+ (R04533, EC 1.1.1.100). Catalysed by 3-oxoacyl-[acyl-carrier protein] reductase: M0696_09115, M0696_03175, M0696_03870, fabG (M0696_08635), M0696_14680, M0696_16580, M0696_16945.
(3) (3R)-3-Hydroxybutanoyl-[acyl-carrier protein] <=> But-2-enoyl-[acyl-carrier protein]. (3R)-3-Hydroxybutanoyl-[acyl-carrier protein] <=> But-2-enoyl-[acyl-carrier protein] + H2O (R04428, EC 4.2.1.59). Catalysed by 3-hydroxyacyl-[acyl-carrier-protein] dehydratase: fabZ (M0696_03855), fabZ (M0696_18465).
(4) But-2-enoyl-[acyl-carrier protein] <=> Butyryl-[acp]. Butyryl-[acp] + NAD+ <=> But-2-enoyl-[acyl-carrier protein] + NADH + H+ (R04429, EC 1.3.1.9). Catalysed by enoyl-[acyl-carrier protein] reductase I: fabI (M0696_06455). Alternatively: Butyryl-[acp] + NADP+ <=> But-2-enoyl-[acyl-carrier protein] + NADPH + H+ (R04430, EC 1.3.1.10, 1.3.1.104). Catalysed by enoyl-[acyl-carrier protein] reductase I: fabI; enoyl-[acyl-carrier protein] reductase III: fabL (M0696_04835).
(5) Butyryl-[acp] + Malonyl-[acyl-carrier protein] => 3-Oxohexanoyl-[acp]. Butyryl-[acp] + Malonyl-[acyl-carrier protein] <=> 3-Oxohexanoyl-[acp] + CO2 + Acyl-carrier protein (R04952, EC 2.3.1.179). Catalysed by 3-oxoacyl-[acyl-carrier-protein] synthase II: M0696_03860, M0696_03865, fabF.
(6) 3-Oxohexanoyl-[acp] <=> (3R)-3-Hydroxyhexanoyl-[acyl-carrier protein]. (3R)-3-Hydroxyhexanoyl-[acyl-carrier protein] + NADP+ <=> 3-Oxohexanoyl-[acp] + NADPH + H+ (R04953, EC 1.1.1.100). Catalysed by 3-oxoacyl-[acyl-carrier protein] reductase: M0696_09115, M0696_03175, M0696_03870, fabG, M0696_14680, M0696_16580, M0696_16945.
(7) (3R)-3-Hydroxyhexanoyl-[acyl-carrier protein] <=> trans-Hex-2-enoyl-[acp]. (3R)-3-Hydroxyhexanoyl-[acyl-carrier protein] <=> trans-Hex-2-enoyl-[acp] + H2O (R04954, EC 4.2.1.59). Catalysed by 3-hydroxyacyl-[acyl-carrier-protein] dehydratase: fabZ.
(8) trans-Hex-2-enoyl-[acp] <=> Hexanoyl-[acp]. Hexanoyl-[acp] + NAD+ <=> trans-Hex-2-enoyl-[acp] + NADH + H+ (R04955, EC 1.3.1.9). Catalysed by enoyl-[acyl-carrier protein] reductase I: fabI. Alternatively: Hexanoyl-[acp] + NADP+ <=> trans-Hex-2-enoyl-[acp] + NADPH + H+ (R04956, EC 1.3.1.10, 1.3.1.104). Catalysed by enoyl-[acyl-carrier protein] reductase I: fabI; enoyl-[acyl-carrier protein] reductase III: fabL.
(9) Hexanoyl-[acp] + Malonyl-[acyl-carrier protein] => 3-Oxooctanoyl-[acp]. Hexanoyl-[acp] + Malonyl-[acyl-carrier protein] <=> 3-Oxooctanoyl-[acp] + CO2 + Acyl-carrier protein (R04957, EC 2.3.1.179). Catalysed by 3-oxoacyl-[acyl-carrier-protein] synthase II: M0696_03860, M0696_03865, fabF.
(10) 3-Oxooctanoyl-[acp] <=> (3R)-3-Hydroxyoctanoyl-[acyl-carrier protein]. (3R)-3-Hydroxyoctanoyl-[acyl-carrier protein] + NADP+ <=> 3-Oxooctanoyl-[acp] + NADPH + H+ (R04536, EC 1.1.1.100). Catalysed by 3-oxoacyl-[acyl-carrier protein] reductase: M0696_09115, M0696_03175, M0696_03870, fabG, M0696_14680, M0696_16580, M0696_16945.
(11) (3R)-3-Hydroxyoctanoyl-[acyl-carrier protein] <=> trans-Oct-2-enoyl-[acp]. (3R)-3-Hydroxyoctanoyl-[acyl-carrier protein] <=> trans-Oct-2-enoyl-[acp] + H2O (R04537, EC 4.2.1.59). Catalysed by 3-hydroxyacyl-[acyl-carrier-protein] dehydratase: fabZ.
(12) trans-Oct-2-enoyl-[acp] <=> Octanoyl-[acp]. Octanoyl-[acp] + NAD+ <=> trans-Oct-2-enoyl-[acp] + NADH + H+ (R04958, EC 1.3.1.9). Catalysed by enoyl-[acyl-carrier protein] reductase I: fabI. Alternatively: Octanoyl-[acp] + NADP+ <=> trans-Oct-2-enoyl-[acp] + NADPH + H+ (R04959, EC 1.3.1.10, 1.3.1.104). Catalysed by enoyl-[acyl-carrier protein] reductase I: fabI; enoyl-[acyl-carrier protein] reductase III: fabL.
(13) Octanoyl-[acp] + Malonyl-[acyl-carrier protein] => 3-Oxodecanoyl-[acp]. Octanoyl-[acp] + Malonyl-[acyl-carrier protein] <=> 3-Oxodecanoyl-[acp] + CO2 + Acyl-carrier protein (R04960, EC 2.3.1.179). Catalysed by 3-oxoacyl-[acyl-carrier-protein] synthase II: M0696_03860, M0696_03865, fabF.
(14) 3-Oxodecanoyl-[acp] <=> (3R)-3-Hydroxydecanoyl-[acyl-carrier protein]. (3R)-3-Hydroxydecanoyl-[acyl-carrier protein] + NADP+ <=> 3-Oxodecanoyl-[acp] + NADPH (R04534, EC 1.1.1.100). Catalysed by 3-oxoacyl-[acyl-carrier protein] reductase: M0696_09115, M0696_03175, M0696_03870, fabG, M0696_14680, M0696_16580, M0696_16945.
(15) (3R)-3-Hydroxydecanoyl-[acyl-carrier protein] <=> trans-Dec-2-enoyl-[acp]. (3R)-3-Hydroxydecanoyl-[acyl-carrier protein] <=> trans-Dec-2-enoyl-[acp] + H2O (R04535, EC 4.2.1.59). Catalysed by 3-hydroxyacyl-[acyl-carrier-protein] dehydratase: fabZ.
(16) trans-Dec-2-enoyl-[acp] <=> Decanoyl-[acp]. Decanoyl-[acp] + NAD+ <=> trans-Dec-2-enoyl-[acp] + NADH + H+ (R04961, EC 1.3.1.9). Catalysed by enoyl-[acyl-carrier protein] reductase I: fabI. Alternatively: Decanoyl-[acp] + NADP+ <=> trans-Dec-2-enoyl-[acp] + NADPH + H+ (R04962, EC 1.3.1.10, 1.3.1.104). Catalysed by enoyl-[acyl-carrier protein] reductase I: fabI; enoyl-[acyl-carrier protein] reductase III: fabL.
(17) Decanoyl-[acp] + Malonyl-[acyl-carrier protein] => 3-Oxododecanoyl-[acp]. Decanoyl-[acp] + Malonyl-[acyl-carrier protein] <=> 3-Oxododecanoyl-[acp] + CO2 + Acyl-carrier protein (R04963, EC 2.3.1.179). Catalysed by 3-oxoacyl-[acyl-carrier-protein] synthase II: M0696_03860, M0696_03865, fabF.
(18) 3-Oxododecanoyl-[acp] <=> (3R)-3-Hydroxydodecanoyl-[acyl-carrier protein]. (3R)-3-Hydroxydodecanoyl-[acyl-carrier protein] + NADP+ <=> 3-Oxododecanoyl-[acp] + NADPH + H+ (R04964, EC 1.1.1.100). Catalysed by 3-oxoacyl-[acyl-carrier protein] reductase: M0696_09115, M0696_03175, M0696_03870, fabG, M0696_14680, M0696_16580, M0696_16945.
(19) (3R)-3-Hydroxydodecanoyl-[acyl-carrier protein] <=> trans-Dodec-2-enoyl-[acp]. (3R)-3-Hydroxydodecanoyl-[acyl-carrier protein] <=> trans-Dodec-2-enoyl-[acp] + H2O (R04965, EC 4.2.1.59). Catalysed by 3-hydroxyacyl-[acyl-carrier-protein] dehydratase: fabZ.
(20) trans-Dodec-2-enoyl-[acp] <=> Dodecanoyl-[acyl-carrier protein]. Dodecanoyl-[acyl-carrier protein] + NAD+ <=> trans-Dodec-2-enoyl-[acp] + NADH + H+ (R04724, EC 1.3.1.9). Catalysed by enoyl-[acyl-carrier protein] reductase I: fabI. Alternatively: Dodecanoyl-[acyl-carrier protein] + NADP+ <=> trans-Dodec-2-enoyl-[acp] + NADPH + H+ (R04725, EC 1.3.1.10, 1.3.1.104). Catalysed by enoyl-[acyl-carrier protein] reductase I: fabI; enoyl-[acyl-carrier protein] reductase III: fabL.
(21) Dodecanoyl-[acyl-carrier protein] + Malonyl-[acyl-carrier protein] => 3-Oxotetradecanoyl-[acp]. Dodecanoyl-[acyl-carrier protein] + Malonyl-[acyl-carrier protein] <=> 3-Oxotetradecanoyl-[acp] + CO2 + Acyl-carrier protein (R04726, EC 2.3.1.179). Catalysed by 3-oxoacyl-[acyl-carrier-protein] synthase II: M0696_03860, M0696_03865, fabF.
(22) 3-Oxotetradecanoyl-[acp] <=> (3R)-3-Hydroxytetradecanoyl-[acyl-carrier protein]. (3R)-3-Hydroxytetradecanoyl-[acyl-carrier protein] + NADP+ <=> 3-Oxotetradecanoyl-[acp] + NADPH + H+ (R04566, EC 1.1.1.100). Catalysed by 3-oxoacyl-[acyl-carrier protein] reductase: M0696_09115, M0696_03175, M0696_03870, fabG, M0696_14680, M0696_16580, M0696_16945.
(23) (3R)-3-Hydroxytetradecanoyl-[acyl-carrier protein] <=> trans-Tetradec-2-enoyl-[acp]. (3R)-3-Hydroxytetradecanoyl-[acyl-carrier protein] <=> trans-Tetradec-2-enoyl-[acp] + H2O (R04568, EC 4.2.1.59). Catalysed by 3-hydroxyacyl-[acyl-carrier-protein] dehydratase: fabZ.
(24) trans-Tetradec-2-enoyl-[acp] <=> Tetradecanoyl-[acp]. Tetradecanoyl-[acp] + NAD+ <=> trans-Tetradec-2-enoyl-[acp] + NADH + H+ (R04966, EC 1.3.1.9). Catalysed by enoyl-[acyl-carrier protein] reductase I: fabI. Alternatively: Tetradecanoyl-[acp] + NADP+ <=> trans-Tetradec-2-enoyl-[acp] + NADPH + H+ (R04967, EC 1.3.1.10, 1.3.1.104). Catalysed by enoyl-[acyl-carrier protein] reductase I: fabI; enoyl-[acyl-carrier protein] reductase III: fabL.
(25) Tetradecanoyl-[acp] + Malonyl-[acyl-carrier protein] => 3-Oxohexadecanoyl-[acp]. Tetradecanoyl-[acp] + Malonyl-[acyl-carrier protein] <=> 3-Oxohexadecanoyl-[acp] + CO2 + Acyl-carrier protein (R04968, EC 2.3.1.179). Catalysed by 3-oxoacyl-[acyl-carrier-protein] synthase II: M0696_03860, M0696_03865, fabF.
(26) 3-Oxohexadecanoyl-[acp] <=> (3R)-3-Hydroxypalmitoyl-[acyl-carrier protein]. (3R)-3-Hydroxypalmitoyl-[acyl-carrier protein] + NADP+ <=> 3-Oxohexadecanoyl-[acp] + NADPH + H+ (R04543, EC 1.1.1.100). Catalysed by 3-oxoacyl-[acyl-carrier protein] reductase: M0696_09115, M0696_03175, M0696_03870, fabG, M0696_14680, M0696_16580, M0696_16945.
(27) (3R)-3-Hydroxypalmitoyl-[acyl-carrier protein] <=> trans-Hexadec-2-enoyl-[acp]. (3R)-3-Hydroxypalmitoyl-[acyl-carrier protein] <=> trans-Hexadec-2-enoyl-[acp] + H2O (R04544, EC 4.2.1.59). Catalysed by 3-hydroxyacyl-[acyl-carrier-protein] dehydratase: fabZ.
(28) trans-Hexadec-2-enoyl-[acp] <=> Hexadecanoyl-[acp]. Hexadecanoyl-[acp] + NAD+ <=> trans-Hexadec-2-enoyl-[acp] + NADH + H+ (R04969, EC 1.3.1.9). Catalysed by enoyl-[acyl-carrier protein] reductase I: fabI. Alternatively: Hexadecanoyl-[acp] + NADP+ <=> trans-Hexadec-2-enoyl-[acp] + NADPH + H+ (R04970, EC 1.3.1.10, 1.3.1.104). Catalysed by enoyl-[acyl-carrier protein] reductase I: fabI; enoyl-[acyl-carrier protein] reductase III: fabL.

Fatty acid biosynthesis, initiation (module M00082, complete in this genome):
(1) Acetyl-CoA <=> Malonyl-CoA. ATP + Acetyl-CoA + HCO3- <=> ADP + Orthophosphate + Malonyl-CoA (R00742, EC 6.4.1.2). Catalysed by acetyl-CoA carboxylase, biotin carboxylase subunit: M0696_09860, accC (M0696_12070); acetyl-CoA carboxylase carboxyl transferase subunit alpha: accA (M0696_14625); acetyl-CoA carboxylase carboxyl transferase subunit beta: accD (M0696_14630); acetyl-CoA carboxylase biotin carboxyl carrier protein: accB (M0696_12075), M0696_09855.
(2) Malonyl-CoA => Malonyl-[acyl-carrier protein]. Malonyl-CoA + Acyl-carrier protein <=> CoA + Malonyl-[acyl-carrier protein] (R01626, EC 2.3.1.39). Catalysed by [acyl-carrier-protein] S-malonyltransferase: fabD (M0696_08630).
(3) From the substrate of step 1: Acetyl-CoA => Acetyl-[acyl-carrier protein]. Reaction R01624. No gene is listed for this step.
(4) Acetyl-[acyl-carrier protein] + Malonyl-[acyl-carrier protein] => Acetoacetyl-[acp]. Reaction R04355 (M0696_03860, M0696_03865, fabF), as in step 1 of module M00083.
Alternative to steps 3-4: Acetyl-CoA + Malonyl-[acyl-carrier protein] => Acetoacetyl-[acp]. Acetyl-CoA + Malonyl-[acyl-carrier protein] <=> Acetoacetyl-[acp] + CoA + CO2 (R10707, EC 2.3.1.180). Catalysed by 3-oxoacyl-[acyl-carrier-protein] synthase III: fabHB (M0696_05715), fabH (M0696_06245).

Further reactions:
Hexadecanoic acid => Palmitoyl-CoA. ATP + Hexadecanoic acid + CoA <=> AMP + Palmitoyl-CoA + Diphosphate (R01280, EC 6.2.1.3). Catalysed by long-chain-fatty-acid---CoA ligase: lcfB (M0696_05760), lcfA (M0696_14300).
Acyl-[acyl-carrier protein] + Malonyl-[acyl-carrier protein] => 3-Oxoacyl-[acyl-carrier protein]. Acyl-[acyl-carrier protein] + Malonyl-[acyl-carrier protein] <=> 3-Oxoacyl-[acyl-carrier protein] + CO2 + Acyl-carrier protein (R02768, EC 2.3.1.179). Catalysed by 3-oxoacyl-[acyl-carrier-protein] synthase II: M0696_03860, M0696_03865, fabF.
3-Oxoacyl-[acyl-carrier protein] <=> (3R)-3-Hydroxyacyl-[acyl-carrier protein]. (3R)-3-Hydroxyacyl-[acyl-carrier protein] + NADP+ <=> 3-Oxoacyl-[acyl-carrier protein] + NADPH + H+ (R02767, EC 1.1.1.100). Catalysed by 3-oxoacyl-[acyl-carrier protein] reductase: M0696_09115, M0696_03175, M0696_03870, fabG, M0696_14680, M0696_16580, M0696_16945.
(3R)-3-Hydroxyacyl-[acyl-carrier protein] <=> trans-2,3-Dehydroacyl-[acyl-carrier protein]. (3R)-3-Hydroxyacyl-[acyl-carrier protein] <=> trans-2,3-Dehydroacyl-[acyl-carrier protein] + H2O (R10208, EC 4.2.1.59). Catalysed by 3-hydroxyacyl-[acyl-carrier-protein] dehydratase: fabZ.
trans-2,3-Dehydroacyl-[acyl-carrier protein] <=> Acyl-[acyl-carrier protein]. Acyl-[acyl-carrier protein] + NAD+ <=> trans-2,3-Dehydroacyl-[acyl-carrier protein] + NADH + H+ (R01403, EC 1.3.1.9). Catalysed by enoyl-[acyl-carrier protein] reductase I: fabI.
trans-2,3-Dehydroacyl-[acyl-carrier protein] <=> Acyl-[acyl-carrier protein]. Acyl-[acyl-carrier protein] + NADP+ <=> trans-2,3-Dehydroacyl-[acyl-carrier protein] + NADPH + H+ (R01404, EC 1.3.1.10, 1.3.1.104). Catalysed by enoyl-[acyl-carrier protein] reductase I: fabI; enoyl-[acyl-carrier protein] reductase III: fabL.
Hexadecanoyl-[acp] + Malonyl-[acyl-carrier protein] => 3-Oxostearoyl-[acp]. Hexadecanoyl-[acp] + Malonyl-[acyl-carrier protein] <=> 3-Oxostearoyl-[acp] + Acyl-carrier protein + CO2 (R07762, EC 2.3.1.179). Catalysed by 3-oxoacyl-[acyl-carrier-protein] synthase II: M0696_03860, M0696_03865, fabF.
3-Oxostearoyl-[acp] <=> (3R)-3-Hydroxyoctadecanoyl-[acyl-carrier protein]. 3-Oxostearoyl-[acp] + NADPH + H+ <=> (3R)-3-Hydroxyoctadecanoyl-[acyl-carrier protein] + NADP+ (R07763, EC 1.1.1.100). Catalysed by 3-oxoacyl-[acyl-carrier protein] reductase: M0696_09115, M0696_03175, M0696_03870, fabG, M0696_14680, M0696_16580, M0696_16945.
(3R)-3-Hydroxyoctadecanoyl-[acyl-carrier protein] <=> (2E)-Octadecenoyl-[acp]. (3R)-3-Hydroxyoctadecanoyl-[acyl-carrier protein] <=> (2E)-Octadecenoyl-[acp] + H2O (R07764, EC 2.3.1.-, 4.2.1.-). Catalysed by 3-hydroxyacyl-[acyl-carrier-protein] dehydratase: fabZ.
(2E)-Octadecenoyl-[acp] <=> Octadecanoyl-[acyl-carrier protein]. (2E)-Octadecenoyl-[acp] + NADH + H+ <=> Octadecanoyl-[acyl-carrier protein] + NAD+ (R07765, EC 1.3.1.9). Catalysed by enoyl-[acyl-carrier protein] reductase I: fabI.
Long-chain fatty acid => Long-chain acyl-CoA. ATP + Long-chain fatty acid + CoA <=> AMP + Diphosphate + Long-chain acyl-CoA (R00390, EC 6.2.1.3). Catalysed by long-chain-fatty-acid---CoA ligase: lcfB, lcfA.

Other genes on the map:
acpP (M0696_08640): acyl carrier protein [K02078]
M0696_03850: acyl carrier protein [K02078]

Modules complete in this genome:
beta-Oxidation, acyl-CoA synthesis (M00086)
Fatty acid biosynthesis, initiation (M00082)
Fatty acid biosynthesis, elongation (M00083)
